Chorismate biosynthesis in Puccinia sorghi

Class: Metabolic intermediate biosynthesis. Proteins placed by automatic annotation (unreviewed entries).

Sub-pathway: chorismate from D-erythrose 4-phosphate and phosphoenolpyruvate
Step 1 of 7: 3-deoxy-7-phosphoheptulonate synthase (EC 2.5.1.54). Genes: VP01_689g3 (A0A0L6UE98)
  D-erythrose 4-phosphate + phosphoenolpyruvate + H2O = 7-phospho-2-dehydro-3-deoxy-D-arabino-heptonate + phosphate [RHEA:14717]
Step 6 of 7: 3-phosphoshikimate 1-carboxyvinyltransferase (EC 2.5.1.19); 3-dehydroquinate synthase (EC 4.2.3.4); 3-dehydroquinate dehydratase (EC 4.2.1.10); shikimate dehydrogenase (NADP(+)) (EC 1.1.1.25); shikimate kinase (EC 2.7.1.71). Genes: aroA (VP01_1482g1, A0A0L6VJJ3)
  3-phosphoshikimate + phosphoenolpyruvate = 5-O-(1-carboxyvinyl)-3-phosphoshikimate + phosphate [RHEA:21256]
  7-phospho-2-dehydro-3-deoxy-D-arabino-heptonate = 3-dehydroquinate + phosphate [RHEA:21968]
  3-dehydroquinate = 3-dehydroshikimate + H2O [RHEA:21096]
  shikimate + NADP(+) = 3-dehydroshikimate + NADPH + H(+) [RHEA:17737]
  shikimate + ATP = 3-phosphoshikimate + ADP + H(+) [RHEA:13121]
Step 7 of 7: chorismate synthase (EC 4.2.3.5). Genes: aroC (VP01_548g3, A0A0L6UJG6)
  5-O-(1-carboxyvinyl)-3-phosphoshikimate = chorismate + phosphate [RHEA:21020]
